UDP-N-acetyl-alpha-D-glucosamine biosynthesis in Streptomyces spongiae

Class: Nucleotide-sugar biosynthesis. Proteins placed by automatic annotation (unreviewed entries).

Sub-pathway: UDP-N-acetyl-alpha-D-glucosamine from N-acetyl-alpha-D-glucosamine 1-phosphate
Step 1 of 1: UDP-N-acetylglucosamine diphosphorylase (EC 2.7.7.23); glucosamine-1-phosphate N-acetyltransferase (EC 2.3.1.157). Genes: glmU (FNH08_36925, A0A5N8XT13)
  N-acetyl-alpha-D-glucosamine 1-phosphate + UTP + H(+) = UDP-N-acetyl-alpha-D-glucosamine + diphosphate [RHEA:13509]
  alpha-D-glucosamine 1-phosphate + acetyl-CoA = N-acetyl-alpha-D-glucosamine 1-phosphate + CoA + H(+) [RHEA:13725]
